Threonine and Lysine Metabolism in Fontimonas thermophila DSM 23609
Subsystem of EMBL GEMs Fontimonas thermophila DSM 23609, a genome-scale metabolic model of Fontimonas thermophila DSM 23609. It holds 12 reactions and 14 genes.
The model file names no subsystems; reactions are grouped by the subsystem or pathway that their identifiers have in BiGG, VMH, KEGG or MetaCyc, so a group may be only a fragment of its pathway.

- L-Aspartate 4-semialdehyde + NADP+ + Phosphate <-> 4-Phospho-L-aspartate + H+ + NADPH in the cytosol. Aspartate-semialdehyde dehydrogenase (EC 1.2.1.11), encoded by WP_091531060.1 or WP_091531063.1.
- L-Aspartate + ATP <-> 4-Phospho-L-aspartate + ADP in the cytosol. Aspartate kinase (EC 2.7.2.4), encoded by WP_091532229.1.
- L-Allo-threonine + NADP+ <-> L-2-Amino-3-oxobutanoate + H+ + NADPH in the cytosol. L-allo-threonine dehydrogenase (EC 1.1.1.381), encoded by WP_091530194.1 or WP_091533698.1.
- L-Aspartate 4-semialdehyde + Pyruvate -> 2,3-Dihydrodipicolinate + H+ + 2 H2O in the cytosol. Dihydrodipicolinate synthase, encoded by WP_091532598.1.
- 2,3-Dihydrodipicolinate + H+ + NADPH -> NADP+ + 2,3,4,5-Tetrahydrodipicolinate in the cytosol. Dihydrodipicolinate reductase (NADPH) (EC 1.3.1.26), encoded by WP_091531597.1.
- H2O + Succinyl-CoA + 2,3,4,5-Tetrahydrodipicolinate -> CoA + N-Succinyl-2-L-amino-6-oxoheptanedioate in the cytosol. Tetrahydrodipicolinate succinylase (EC 2.3.1.117), encoded by WP_091530789.1.
- 2-Oxoglutarate + N-Succinyl-LL-2,6-diaminoheptanedioate <-> L-Glutamate + N-Succinyl-2-L-amino-6-oxoheptanedioate in the cytosol. Succinyldiaminopimelate transaminase (EC 2.6.1.17), encoded by WP_091532484.1.
- ATP + L-Homoserine -> ADP + H+ + O-Phospho-L-homoserine in the cytosol. Homoserine kinase (EC 2.7.1.39), encoded by WP_091529834.1.
- H2O + O-Phospho-L-homoserine -> Phosphate + L-Threonine in the cytosol. Threonine synthase (EC 4.2.3.1), encoded by WP_091532833.1.
- H2O + N-Succinyl-LL-2,6-diaminoheptanedioate -> LL-2,6-Diaminoheptanedioate + Succinate in the cytosol. Succinyl-diaminopimelate desuccinylase (EC 3.5.1.18), encoded by WP_091531833.1.
- LL-2,6-Diaminoheptanedioate <-> Meso-2,6-Diaminoheptanedioate in the cytosol. Diaminopimelate epimerase (EC 5.1.1.7), encoded by WP_091533513.1.
- Meso-2,6-Diaminoheptanedioate + H+ -> CO2 + L-Lysine in the cytosol. Diaminopimelate decarboxylase (EC 4.1.1.20), encoded by WP_091529993.1.